MapMan bin: Coenzyme metabolism > iron-sulfur cluster assembly machinery > mitochondrial ISC system > export machinery
Species: Ceratophyllum demersum
Database: MapMan bin assignment (PLAZA 5.0)
Identifier: 7.11.2.3
Parent bin: Coenzyme metabolism > iron-sulfur cluster assembly machinery > mitochondrial ISC system
Child terms with annotated genes: Coenzyme metabolism > iron-sulfur cluster assembly machinery > mitochondrial ISC system > export machinery > transport protein (ATM) (1); Coenzyme metabolism > iron-sulfur cluster assembly machinery > mitochondrial ISC system > export machinery > sulfhydryl oxidase (ERV1) (2)

Coenzyme metabolism > iron-sulfur cluster assembly machinery > mitochondrial ISC system > export machinery > transport protein (ATM) (1):
CDE12G0650

Coenzyme metabolism > iron-sulfur cluster assembly machinery > mitochondrial ISC system > export machinery > sulfhydryl oxidase (ERV1) (2):
- CDE04G3180
- CDE07G0521
